Phosphatidylcholine biosynthesis in Nyctiprogne leucopyga

Class: Phospholipid metabolism. Proteins placed by automatic annotation (unreviewed entries).

Sub-pathway: phosphatidylcholine from phosphocholine
Step 1 of 2: choline-phosphate cytidylyltransferase (EC 2.7.7.15). Genes: Pcyt1b (NYCLEU_R12438, A0A7L4C3K9), Pcyt1a (NYCLEU_R01870, A0A7L4C781)
  phosphocholine + CTP + H(+) = CDP-choline + diphosphate [RHEA:18997]

Not placed at a step:
Member. Genes: Pemt (NYCLEU_R04940, A0A7L4C3L4)
  1-hexadecanoyl-2-(4Z,7Z,10Z,13Z,16Z,19Z-docosahexaenoyl)-sn-glycero-3-phospho-N,N-dimethylethanolamine + S-adenosyl-L-methionine = 1-hexadecanoyl-2-(4Z,7Z,10Z,13Z,16Z,19Z-docosahexaenoyl)-sn-glycero-3-phosphocholine + S-adenosyl-L-homocysteine + H(+) [RHEA:70771]
  1-hexadecanoyl-2-(4Z,7Z,10Z,13Z,16Z,19Z-docosahexaenoyl)-sn-glycero-3-phosphoethanolamine + S-adenosyl-L-methionine = 1-hexadecanoyl-2-(4Z,7Z,10Z,13Z,16Z,19Z-docosahexaenoyl)-sn-glycero-3-phospho-N-methylethanolamine + S-adenosyl-L-homocysteine + H(+) [RHEA:70763]
  1,2-di-(9Z,12Z,15Z-octadecatrienoyl)-sn-glycero-3-phospho-N,N-dimethylethanolamine + S-adenosyl-L-methionine = 1,2-di-(9Z,12Z,15Z-octadecatrienoyl)-sn-glycero-3-phosphocholine + S-adenosyl-L-homocysteine + H(+) [RHEA:70759]
  1-hexadecanoyl-2-(4Z,7Z,10Z,13Z,16Z,19Z-docosahexaenoyl)-sn-glycero-3-phospho-N-methylethanolamine + S-adenosyl-L-methionine = 1-hexadecanoyl-2-(4Z,7Z,10Z,13Z,16Z,19Z-docosahexaenoyl)-sn-glycero-3-phospho-N,N-dimethylethanolamine + S-adenosyl-L-homocysteine + H(+) [RHEA:70767]
  1,2-di-(9Z,12Z-octadecadienoyl)-sn-glycero-3-phospho-N,N-dimethylethanolamine + S-adenosyl-L-methionine = 1,2-di-(9Z,12Z-octadecadienoyl)-sn-glycero-3-phosphocholine + S-adenosyl-L-homocysteine + H(+) [RHEA:70747]
  1,2-di-(9Z,12Z-octadecadienoyl)-sn-glycero-3-phosphoethanolamine + S-adenosyl-L-methionine = 1,2-di-(9Z,12Z-octadecadienoyl)-sn-glycero-3-phospho-N-methylethanolamine + S-adenosyl-L-homocysteine + H(+) [RHEA:70739]
  1,2-di-(9Z-octadecenoyl)-sn-glycero-3-phospho-N,N-dimethylethanolamine + S-adenosyl-L-methionine = 1,2-di-(9Z-octadecenoyl)-sn-glycero-3-phosphocholine + S-adenosyl-L-homocysteine + H(+) [RHEA:70623]
  1,2-di-(9Z,12Z,15Z-octadecatrienoyl)-sn-glycero-3-phospho-N-methylethanolamine + S-adenosyl-L-methionine = 1,2-di-(9Z,12Z,15Z-octadecatrienoyl)-sn-glycero-3-phospho-N,N-dimethylethanolamine + S-adenosyl-L-homocysteine + H(+) [RHEA:70755]
  1,2-di-(9Z,12Z-octadecadienoyl)-sn-glycero-3-phospho-N-methylethanolamine + S-adenosyl-L-methionine = 1,2-di-(9Z,12Z-octadecadienoyl)-sn-glycero-3-phospho-N,N-dimethylethanolamine + S-adenosyl-L-homocysteine + H(+) [RHEA:70743]
  1,2-di-(9Z-octadecenoyl)-sn-glycero-3-phospho-N-methylethanolamine + S-adenosyl-L-methionine = 1,2-di-(9Z-octadecenoyl)-sn-glycero-3-phospho-N,N-dimethylethanolamine + S-adenosyl-L-homocysteine + H(+) [RHEA:46112]
  1,2-di-(9Z-octadecenoyl)-sn-glycero-3-phosphoethanolamine + S-adenosyl-L-methionine = 1,2-di-(9Z-octadecenoyl)-sn-glycero-3-phospho-N-methylethanolamine + S-adenosyl-L-homocysteine + H(+) [RHEA:70619]
  1,2-di-(9Z,12Z,15Z-octadecatrienoyl)-sn-glycero-3-phosphoethanolamine + S-adenosyl-L-methionine = 1,2-di-(9Z,12Z,15Z-octadecatrienoyl)-sn-glycero-3-phospho-N-methylethanolamine + S-adenosyl-L-homocysteine + H(+) [RHEA:70751]
